Organism: Lucilia cuprina. Proteins placed by automatic annotation (unreviewed entries).

Other members. Genes: FF38_13291 (A0A0L0C4V2)

Pathway: fatty acid metabolism (lipid metabolism) in Lucilia cuprina.
